Pathway: O-Antigen nucleotide sugar biosynthesis - Marisediminicola antarctica
KEGG pathway mant00541
Organism: Marisediminicola antarctica (Prokaryotes > Bacteria > Actinomycetota > Marisediminicola)
Derived from the reference map by orthology, which does not show that the pathway is active here.
Class: Metabolism > Glycan biosynthesis and metabolism

## dTDP-L-Rha biosynthesis, Glc-1P => dTDP-L-Rha (module M00793, complete in this genome)
1) D-Glucose 1-phosphate => dTDP-glucose. dTTP + D-Glucose 1-phosphate <=> Diphosphate + dTDP-glucose (R02328, EC 2.7.7.24). Catalysed by glucose-1-phosphate thymidylyltransferase: BHD05_15525.
2) dTDP-glucose => dTDP-4-oxo-6-deoxy-D-glucose. dTDP-glucose <=> dTDP-4-oxo-6-deoxy-D-glucose + H2O (R06513, EC 4.2.1.46). Catalysed by dTDP-glucose 4,6-dehydratase: BHD05_15535.
3) dTDP-4-oxo-6-deoxy-D-glucose <=> dTDP-4-dehydro-beta-L-rhamnose (R06514, EC 5.1.3.13). Catalysed by dTDP-4-dehydrorhamnose 3,5-epimerase: BHD05_15530.
4) dTDP-4-dehydro-beta-L-rhamnose => dTDP-L-rhamnose. dTDP-L-rhamnose + NADP+ <=> dTDP-4-dehydro-beta-L-rhamnose + NADPH + H+ (R02777, EC 1.1.1.133). Catalysed by dTDP-4-dehydrorhamnose reductase: BHD05_15540.

## UDP-L-FucNAc biosynthesis, UDP-GlcNAc => UDP-L-FucNAc (module M00923, complete in this genome)
1) UDP-N-acetyl-alpha-D-glucosamine => UDP-2-acetamido-2,6-dideoxy-beta-L-arabino-hexos-4-ulose. UDP-N-acetyl-alpha-D-glucosamine <=> UDP-2-acetamido-2,6-dideoxy-beta-L-arabino-hexos-4-ulose + H2O (R09697, EC 4.2.1.115). Catalysed by UDP-N-acetylglucosamine 4,6-dehydratase: BHD05_03275.
2) UDP-2-acetamido-2,6-dideoxy-beta-L-arabino-hexos-4-ulose <=> UDP-2-acetamido-2,6-dideoxy-beta-L-lyxo-4-hexulose (R12553, EC 1.1.1.367). Catalysed by UDP-2-acetamido-2,6-beta-L-arabino-hexul-4-ose reductase: BHD05_03280.
3) UDP-2-acetamido-2,6-dideoxy-beta-L-lyxo-4-hexulose => UDP-2-acetamido-2,6-dideoxy-beta-L-talose. UDP-2-acetamido-2,6-dideoxy-beta-L-lyxo-4-hexulose + NADPH + H+ <=> UDP-2-acetamido-2,6-dideoxy-beta-L-talose + NADP+ (R12552, EC 1.1.1.367). Catalysed by UDP-2-acetamido-2,6-beta-L-arabino-hexul-4-ose reductase: BHD05_03280.
4) UDP-2-acetamido-2,6-dideoxy-beta-L-talose <=> UDP-N-acetyl-beta-L-fucosamine (R10676, EC 5.1.3.28). Catalysed by UDP-N-acetyl-L-fucosamine synthase: BHD05_03285.

## GDP-L-Fuc biosynthesis, GDP-Man => GDP-L-Fuc (module M01016, complete in this genome)
1) GDP-mannose => GDP-4-dehydro-6-deoxy-D-mannose. GDP-mannose <=> GDP-4-dehydro-6-deoxy-D-mannose + H2O (R00888, EC 4.2.1.47). Catalysed by GDPmannose 4,6-dehydratase: BHD05_03210, BHD05_15365.
2) GDP-4-dehydro-6-deoxy-D-mannose => GDP-L-fucose. GDP-L-fucose + NADP+ <=> GDP-4-dehydro-6-deoxy-D-mannose + NADPH + H+ (R05692, EC 1.1.1.271). Catalysed by GDP-L-fucose synthase: BHD05_03205.

## Further reactions
- UDP-glucose => UDP-glucuronate. UDP-glucose + H2O + 2 NAD+ <=> UDP-glucuronate + 2 NADH + 2 H+ (R00286, EC 1.1.1.22). Catalysed by UDPglucose 6-dehydrogenase: BHD05_00005, BHD05_09945.
- UDP-2-acetamido-3-amino-2,3-dideoxy-alpha-D-glucuronate => UDP-2,3-diacetamido-2,3-dideoxy-alpha-D-glucuronate. Acetyl-CoA + UDP-2-acetamido-3-amino-2,3-dideoxy-alpha-D-glucuronate <=> CoA + UDP-2,3-diacetamido-2,3-dideoxy-alpha-D-glucuronate (R10100, EC 2.3.1.201). Catalysed by UDP-2-acetamido-3-amino-2,3-dideoxy-glucuronate N-acetyltransferase: BHD05_15460.
- UDP-N-acetyl-alpha-D-glucosamine <=> UDP-N-acetyl-D-mannosamine (R00420, EC 5.1.3.14). Catalysed by UDP-N-acetylglucosamine 2-epimerase (non-hydrolysing): BHD05_15405.
- D-Mannose 1-phosphate <=> GDP-mannose. GTP + D-Mannose 1-phosphate <=> Diphosphate + GDP-mannose (R00885, EC 2.7.7.13). Catalysed by mannose-1-phosphate guanylyltransferase: BHD05_00170.
- D-Glucose 1-phosphate <=> UDP-glucose. UTP + D-Glucose 1-phosphate <=> Diphosphate + UDP-glucose (R00289, EC 2.7.7.9). Catalysed by UTP--glucose-1-phosphate uridylyltransferase: BHD05_05765.
- N-Acetyl-alpha-D-glucosamine 1-phosphate => UDP-N-acetyl-alpha-D-glucosamine. UTP + N-Acetyl-alpha-D-glucosamine 1-phosphate <=> Diphosphate + UDP-N-acetyl-alpha-D-glucosamine (R00416, EC 2.7.7.23). Catalysed by bifunctional UDP-N-acetylglucosamine pyrophosphorylase / glucosamine-1-phosphate N-acetyltransferase: BHD05_06260.

## Modules complete in this genome
- dTDP-L-Rha biosynthesis, Glc-1P => dTDP-L-Rha (M00793)
- UDP-L-FucNAc biosynthesis, UDP-GlcNAc => UDP-L-FucNAc (M00923)
- GDP-L-Fuc biosynthesis, GDP-Man => GDP-L-Fuc (M01016)
